# RNA biosynthesis > RNA polymerase II-dependent transcription > transcription co-activation > TFIId complex > component HAF/TAF1

Organism: Sorghum bicolor
Source: MapMan bin assignment (PLAZA 5.0)

Genes assigned to this bin (1):
- LOC8069327 (transcription initiation factor TFIID subunit 1)

Identifier: 15.3.4.2.2
Parent bin: RNA biosynthesis > RNA polymerase II-dependent transcription > transcription co-activation > TFIId complex
